EMBL GEMs Lactobacillus similis DSM 23365 JCM 2765: Alternate Carbon Metabolism
Organism: Lactobacillus similis DSM 23365 JCM 2765
52 reactions and 40 genes.
The model file names no subsystems; reactions are grouped by the subsystem or pathway that their identifiers have in BiGG, VMH, KEGG or MetaCyc, so a group may be only a fragment of its pathway.

1. Arbutin 6-phosphate glucohydrolase (AB6PGH), EC 3.2.1.86
   Arbutin 6-phosphate + H2O => D-Glucose 6-phosphate + Hydroquinone  (cytosol)
   Genes: WP_054736724.1

2. Phosphoglucomutase (PGMT), EC 5.4.2.5
   D-Glucose 1-phosphate <=> D-Glucose 6-phosphate  (cytosol)
   Genes: WP_082405101.1

3. Alpha,alpha-trehalose-phosphate synthase (UDP-forming) (TRE6PS), EC 2.4.1.15
   D-Glucose 6-phosphate + UDPglucose => H+ + Alpha,alpha'-Trehalose 6-phosphate + UDP  (cytosol)

4. Trehalose-phosphatase (TRE6PP), EC 3.1.3.12
   H2O + Alpha,alpha'-Trehalose 6-phosphate => Phosphate + Trehalose  (cytosol)

5. Maltose trehalose isomerase (MTI), EC 5.4.99.16
   Trehalose <=> Maltose  (cytosol)

6. N-acetylmuramate 6-phosphate hydrolase (ACM6PH), EC 4.2.1.126
   N-acetylmuramate 6-phosphate + H2O => N-Acetyl-D-glucosamine 6-phosphate + D-Lactate  (cytosol)
   Genes: WP_054736679.1

7. N-acetylmannosamine 6-phosphate epimerase (AMANAPEr), EC 5.1.3.9
   N-Acetyl-D-mannosamine 6-phosphate <=> N-Acetyl-D-glucosamine 6-phosphate  (cytosol)

8. Allantoate amidohydrolase (ALLTAMH), EC 3.5.3.9
   Allantoate + 2 H+ + 2 H2O => CO2 + 2 Ammonium + (-)-Ureidoglycolate  (cytosol)
   Genes: WP_082404948.1

9. N-acetyl-D-mannosamine kinase (AMANK), EC 2.7.1.60
   N-Acetyl-D-mannosamine + ATP => N-Acetyl-D-mannosamine 6-phosphate + ADP + H+  (cytosol)

10. L-arabinose isomerase (ARAI), EC 5.3.1.4
   L-Arabinose <=> L-Ribulose  (cytosol)
   Genes: WP_054735859.1

11. L-ribulokinase (L-ribulose) (RBK_L1), EC 2.7.1.16
   ATP + L-Ribulose => ADP + H+ + L-Ribulose 5-phosphate  (cytosol)

12. L-ribulose-phosphate 4-epimerase (RBP4E), EC 5.1.3.4
   L-Ribulose 5-phosphate <=> D-Xylulose 5-phosphate  (cytosol)
   Genes: WP_054735861.1

13. Arginine deiminase (ARGDr), EC 3.5.3.6
   L-Arginine + H2O => L-Citrulline + Ammonium  (cytosol)
   Genes: WP_054736688.1

14. 6-phospho-beta-glucosidase (BGLA1)
   H2O + 6pgg c => D-Glucose 6-phosphate + D-Glucose  (cytosol)
   Genes: WP_054736724.1

15. 2-dehydro-3-deoxygluconokinase (DDGLK), EC 2.7.1.45
   2-Dehydro-3-deoxy-D-gluconate + ATP => 2-Dehydro-3-deoxy-D-gluconate 6-phosphate + ADP + H+  (cytosol)
   Genes: WP_054734985.1

16. Deoxyribokinase (DRBK), EC 2.7.1.15
   ATP + Deoxyribose => 2-Deoxy-D-ribose 5-phosphate + ADP + H+  (cytosol)
   Genes: WP_054734969.1

17. Deoxyribose-phosphate aldolase (DRPA), EC 4.1.2.4
   2-Deoxy-D-ribose 5-phosphate => Acetaldehyde + Glyceraldehyde 3-phosphate  (cytosol)
   Genes: WP_054732465.1

18. Phosphopentomutase 2 (deoxyribose) (PPM2), EC 5.4.2.7
   2-Deoxy-D-ribose 1-phosphate <=> 2-Deoxy-D-ribose 5-phosphate  (cytosol)
   Genes: WP_054732468.1 or WP_054737111.1

19. Glucosamine-6-phosphate deaminase (G6PDA), EC 3.5.99.6
   D-Glucosamine 6-phosphate + H2O => D-Fructose 6-phosphate + Ammonium  (cytosol)

20. D-fructose 6-phosphate phosphatase (F6PP)
   D-Fructose 6-phosphate + H2O => D-Fructose + Phosphate  (cytosol)
   Genes: WP_054733733.1

21. Hexokinase (D-fructose:ATP) (HEX7), EC 2.7.1.4
   ATP + D-Fructose => ADP + D-Fructose 6-phosphate + H+  (cytosol)
   Genes: WP_054735049.1 or WP_054736905.1

22. A-galactosidase (melibiose) (GALS3), EC 3.2.1.22
   H2O + Melibiose => D-Galactose + D-Glucose  (cytosol)
   Genes: WP_054737444.1

23. Galactokinase (GALKr), EC 2.7.1.6
   ATP + D-Galactose <=> ADP + Alpha-D-Galactose 1-phosphate + H+  (cytosol)
   Genes: WP_054737115.1

24. UDPglucose--hexose-1-phosphate uridylyltransferase (UGLT), EC 2.7.7.12
   Alpha-D-Galactose 1-phosphate + UDPglucose <=> D-Glucose 1-phosphate + UDPgalactose  (cytosol)

25. UDPglucose 4-epimerase (UDPG4E), EC 5.1.3.2
   UDPglucose <=> UDPgalactose  (cytosol)
   Genes: WP_054737114.1 or WP_082405056.1

26. Gluconokinase (GNK), EC 2.7.1.12
   ATP + D-Gluconate => 6-Phospho-D-gluconate + ADP + H+  (cytosol)
   Genes: WP_054736937.1

27. Hydroxypyruvate reductase (NADH) (HPYRRx), EC 1.1.1.81
   H+ + Hydroxypyruvate + Nicotinamide adenine dinucleotide - reduced => (R)-Glycerate + Nicotinamide adenine dinucleotide  (cytosol)
   Genes: WP_054733302.1 or WP_054736988.1

28. B-galactosidase (LACZ), EC 3.2.1.23
   H2O + Lactose => D-Galactose + D-Glucose  (cytosol)
   Genes: WP_054732900.1 or WP_054737185.1

29. B-galactosidase (LACZpp), EC 3.2.1.23
   H2O + Lactose => D-Galactose + D-Glucose  (periplasm)

30. 2-oxopent-4-enoate hydratase (OP4ENH), EC 4.2.1.80
   H2O + 2-Oxopent-4-enoate => 4-Hydroxy-2-oxopentanoate  (cytosol)
   Genes: WP_054737162.1

31. 4-hydroxy-2-oxopentanoate aldolase (HOPNTAL), EC 4.1.3.39
   4-Hydroxy-2-oxopentanoate => Acetaldehyde + Pyruvate  (cytosol)

32. Phosphoglycolate phosphatase (PGLYCP), EC 3.1.3.18
   2-Phosphoglycolate + H2O => Glycolate + Phosphate  (cytosol)
   Genes: WP_054733176.1 or WP_054737069.1 or WP_082405101.1

33. Glycolate oxidase (GLYCTO2)
   Glycolate + Ubiquinone-8 => Glyoxylate + Ubiquinol-8  (cytosol)
   Genes: WP_054737418.1

34. Glycolate oxidase (GLYCTO3)
   Glycolate + Menaquinone 8 => Glyoxylate + Menaquinol 8  (cytosol)
   Genes: WP_054737418.1

35. Glycolate oxidase (GLYCTO4)
   2-Demethylmenaquinone 8 + Glycolate => 2-Demethylmenaquinol 8 + Glyoxylate  (cytosol)
   Genes: WP_054737418.1

36. Phosphomannomutase (PMANM), EC 5.4.2.8
   D-Mannose 1-phosphate <=> D-Mannose 6-phosphate  (cytosol)
   Genes: WP_054737116.1

37. Mannose 6-phosphate phosphatase (MN6PP)
   H2O + D-Mannose 6-phosphate => D-Mannose + Phosphate  (cytosol)
   Genes: WP_054733733.1 or WP_054737050.1

38. Hexokinase (D-mannose:ATP) (HEX4), EC 2.7.1.7
   ATP + D-Mannose => ADP + H+ + D-Mannose 6-phosphate  (cytosol)

39. Propanediol dehydratase (PPDD), EC 4.2.1.28
   (S)-Propane-1,2-diol => H2O + Propanal  (cytosol)
   Genes: WP_054734596.1 and WP_054734599.1 and WP_054734602.1

40. Phosphopentomutase (PPM), EC 5.4.2, 5.4.2.2, 5.4.2.7
   Alpha-D-Ribose 1-phosphate <=> Alpha-D-Ribose 5-phosphate  (cytosol)
   Genes: WP_054732468.1 or WP_054737111.1

41. Ribose 5-phosphate phosphatase (R5PP)
   H2O + Alpha-D-Ribose 5-phosphate => Phosphate + D-Ribose  (cytosol)
   Genes: WP_054733733.1

42. Ribokinase (RBK), EC 2.7.1.15
   ATP + D-Ribose => ADP + H+ + Alpha-D-Ribose 5-phosphate  (cytosol)
   Genes: WP_054734969.1

43. Ribose 1-phosphokinase (R1PK)
   ATP + Alpha-D-Ribose 1-phosphate => ADP + H+ + D-Ribose 1,5-bisphosphate  (cytosol)

44. Ribose-1,5-bisphosphokinase (R15BPK), EC 2.7.4.23
   ATP + D-Ribose 1,5-bisphosphate => ADP + 5-Phospho-alpha-D-ribose 1-diphosphate  (cytosol)

45. Sucrose hydrolyzing enzyme (SUCR), EC 3.2.1.48
   H2O + Sucrose => D-Fructose + D-Glucose  (cytosol)

46. Acetate-CoA ligase (ADP-forming) (ACCOAL), EC 6.2.1.13
   ATP + Coenzyme A + Propionate (n-C3:0) => ADP + Phosphate + Propanoyl-CoA  (cytosol)

47. Phosphate acetyltransferase (PTA2), EC 2.3.1.8
   Phosphate + Propanoyl-CoA => Coenzyme A + Propanoyl phosphate  (cytosol)
   Genes: WP_054737195.1

48. Propionate kinase (PPAKr), EC 2.7.2.15
   ADP + Propanoyl phosphate <=> ATP + Propionate (n-C3:0)  (cytosol)
   Genes: WP_054734627.1 or WP_054736708.1

49. Glycerol-3-phosphate dehydrogenase (NADP) (G3PD2), EC 1.1.1.94
   Glycerol 3-phosphate + Nicotinamide adenine dinucleotide phosphate <=> Dihydroxyacetone phosphate + H+ + Nicotinamide adenine dinucleotide phosphate - reduced  (cytosol)
   Genes: WP_054736314.1

50. Glycerol-3-phosphatase (G3PT), EC 3.1.3.21
   Glycerol 3-phosphate + H2O => Glycerol + Phosphate  (cytosol)
   Genes: WP_054733733.1

51. Glycerol dehydrogenase (GLYCDx), EC 1.1.1.6
   Glycerol + Nicotinamide adenine dinucleotide => Dihydroxyacetone + H+ + Nicotinamide adenine dinucleotide - reduced  (cytosol)
   Genes: WP_054732637.1 or WP_054734725.1

52. Glycerol kinase (GLYK), EC 2.7.1.30
   ATP + Glycerol => ADP + Glycerol 3-phosphate + H+  (cytosol)
   Genes: WP_054736049.1

Genes: WP_054736724.1, WP_054736679.1, WP_082404948.1, WP_054735859.1, WP_054736688.1, WP_054734985.1, WP_054734969.1, WP_054732465.1, WP_054733733.1, WP_054736314.1, WP_054737115.1, WP_054737444.1, WP_054732637.1, WP_054734725.1, WP_054737418.1, WP_054736049.1, WP_054736937.1, WP_054735049.1, WP_054736905.1, WP_054733302.1, WP_054736988.1, WP_054732900.1, WP_054737185.1, WP_054737050.1, WP_054737162.1, WP_054733176.1, WP_054737069.1, WP_082405101.1, WP_054737116.1, WP_054734627.1, WP_054736708.1, WP_054734596.1, WP_054734599.1, WP_054734602.1, WP_054732468.1, WP_054737111.1, WP_054737195.1, WP_054735861.1, WP_054737114.1, WP_082405056.1